limonene degradation IV (anaerobic) in Corynebacterium pseudopelargi
Subsystem of Corynebacterium-Pseudopelargi (paromita98/RECONSTRUCTION-OF-GENOME-SCALE-METABOLIC-MODEL), a genome-scale metabolic model of Corynebacterium pseudopelargi. It holds 23 reactions and 8 genes.

1. 2,5-dioxopentanoate:NADP+ 5-oxidoreductase, EC 1.2.1.26
   H2O + NADP + 2,5-Dioxopentanoate ⇌ 2 H+ + 2-Oxoglutarate + NADPH  (cytosol)
   Genes: NZ_CP033898_1_149869_148412 or NZ_CP033898_1_1668525_1667101 or NZ_CP033898_1_1733882_1732407 or NZ_CP033898_1_1740714_1742144

2. Acetaldehyde:NAD+ oxidoreductase, EC 1.2.1.5
   H2O + NAD + Acetaldehyde → 2 H+ + NADH + Acetate  (cytosol)
   Genes: NZ_CP033898_1_149869_148412 or NZ_CP033898_1_1668525_1667101 or NZ_CP033898_1_1733882_1732407 or NZ_CP033898_1_1740714_1742144

3. 3-aminopropanal:NAD+ oxidoreductase, EC 1.2.1.5
   2 H+ + NADH + beta-Alanine ⇌ H2O + NAD + 3-Aminopropanal  (cytosol)
   Genes: NZ_CP033898_1_149869_148412 or NZ_CP033898_1_1668525_1667101 or NZ_CP033898_1_1733882_1732407 or NZ_CP033898_1_1740714_1742144

4. D-Glyceraldehyde:NAD+ oxidoreductase, EC 1.2.1.3, 1.1.1.70
   H2O + NAD + D-Glyceraldehyde → 2 H+ + NADH + Glycerate  (cytosol)
   Genes: NZ_CP033898_1_149869_148412 or NZ_CP033898_1_1668525_1667101 or NZ_CP033898_1_1733882_1732407 or NZ_CP033898_1_1740714_1742144

5. 4-Aminobutyraldehyde:NAD+ oxidoreductase, EC 1.2.1.3, 1.1.1.70
   H2O + NADP + 4-Aminobutanal → 2 H+ + NADPH + GABA  (cytosol)
   Genes: NZ_CP033898_1_149869_148412 or NZ_CP033898_1_1668525_1667101 or NZ_CP033898_1_1733882_1732407 or NZ_CP033898_1_1740714_1742144

6. 4-aminobutanal:NAD+ 1-oxidoreductase, EC 1.2.1.3, 1.1.1.70
   H2O + NAD + 4-Aminobutanal → 2 H+ + NADH + GABA  (cytosol)
   Genes: NZ_CP033898_1_149869_148412 or NZ_CP033898_1_1668525_1667101 or NZ_CP033898_1_1733882_1732407 or NZ_CP033898_1_1740714_1742144

7. Indole-3-acetaldehyde:NAD+ oxidoreductase, EC 1.2.1.3, 1.1.1.70
   H2O + NAD + Indoleacetaldehyde ⇌ 2 H+ + NADH + Indoleacetate  (cytosol)
   Genes: NZ_CP033898_1_149869_148412 or NZ_CP033898_1_1668525_1667101 or NZ_CP033898_1_1733882_1732407 or NZ_CP033898_1_1740714_1742144

8. 2-Propyn-1-al:NAD+ oxidoreductase, EC 1.2.1.3, 1.1.1.70
   H2O + NAD + 2-Propyn-1-al ⇌ 2 H+ + NADH + Propynoate  (cytosol)
   Genes: NZ_CP033898_1_149869_148412 or NZ_CP033898_1_1668525_1667101 or NZ_CP033898_1_1733882_1732407 or NZ_CP033898_1_1740714_1742144

9. D-Glucuronolactone:NAD+ oxidoreductase, EC 1.2.1.3, 1.1.1.70
   2 H2O + NAD + Glucurone → 3 H+ + NADH + D-Glucarate  (cytosol)
   Genes: NZ_CP033898_1_149869_148412 or NZ_CP033898_1_1668525_1667101 or NZ_CP033898_1_1733882_1732407 or NZ_CP033898_1_1740714_1742144

10. 4-Trimethylammoniobutanal:NAD+ 1-oxidoreductase, EC 1.2.1.47
   H2O + NAD + 4-Trimethylammoniobutanal ⇌ 2 H+ + NADH + gamma-butyrobetaine  (cytosol)
   Genes: NZ_CP033898_1_149884_148424 or NZ_CP033898_1_1668525_1667101 or NZ_CP033898_1_1733825_1732392 or NZ_CP033898_1_1740723_1742165

11. 3,4-Dihydroxyphenylacetaldehyde:NAD+ oxidoreductase, EC 1.2.1.29
   H2O + NAD + Protocatechuatealdehyde ⇌ 2 H+ + NADH + Homoprotocatechuate  (cytosol)
   Genes: NZ_CP033898_1_149869_148412 or NZ_CP033898_1_1668525_1667101 or NZ_CP033898_1_1733882_1732407 or NZ_CP033898_1_1740702_1742135

12. (S)-Methylmalonate semialdehyde:NAD+ oxidoreductase, EC 1.2.1.3, 1.1.1.70
   H2O + NAD + 3-Oxo-2-methylpropanoate ⇌ 2 H+ + NADH + Methylmalonate  (cytosol)
   Genes: NZ_CP033898_1_149869_148412 or NZ_CP033898_1_1668525_1667101 or NZ_CP033898_1_1733882_1732407 or NZ_CP033898_1_1740714_1742144

13. Imidazole acetaldehyde:NAD+ oxidoreductase, EC 1.2.1.3, 1.1.1.70
   H2O + NAD + Imidazole acetaldehyde ⇌ 2 H+ + NADH + 4-Imidazoleacetate  (cytosol)
   Genes: NZ_CP033898_1_149869_148412 or NZ_CP033898_1_1668525_1667101 or NZ_CP033898_1_1733882_1732407 or NZ_CP033898_1_1740714_1742144

14. 3alpha,7alpha-Dihydroxy-5beta-cholestan-26-al:NAD+ oxidoreductase, EC 1.2.1.3, 1.1.1.70
   H2O + NAD + 3alpha,7alpha-Dihydroxy-5beta-cholestan-26-al ⇌ 2 H+ + NADH + 3alpha,7alpha-Dihydroxy-5beta-cholestanate  (cytosol)
   Genes: NZ_CP033898_1_149869_148412 or NZ_CP033898_1_1668525_1667101 or NZ_CP033898_1_1733882_1732407 or NZ_CP033898_1_1740714_1742144

15. 3,4-Dihydroxymandelaldehyde:NAD+ oxidoreductase, EC 1.2.1.5
   H2O + NAD + 3,4-Dihydroxymandelaldehyde ⇌ 2 H+ + NADH + Dihydroxymandelic acid  (cytosol)
   Genes: NZ_CP033898_1_149869_148412 or NZ_CP033898_1_1668525_1667101 or NZ_CP033898_1_1733882_1732407 or NZ_CP033898_1_1740714_1742144

16. 3-Methoxy-4-hydroxyphenylglycolaldehyde:NAD+ oxidoreductase, EC 1.2.1.5
   H2O + NAD + 3-Methoxy-4-hydroxyphenylglycolaldehyde ⇌ 2 H+ + NADH + Vanillylmandelic acid  (cytosol)
   Genes: NZ_CP033898_1_149869_148412 or NZ_CP033898_1_1668525_1667101 or NZ_CP033898_1_1733882_1732407 or NZ_CP033898_1_1740714_1742144

17. 5-Hydroxyindoleacetaldehyde:NAD+ oxidoreductase, EC 1.2.1.3, 1.1.1.70
   H2O + NAD + 5-Hydroxyindoleacetaldehyde ⇌ 2 H+ + NADH + 5-Hydroxyindoleacetate  (cytosol)
   Genes: NZ_CP033898_1_149869_148412 or NZ_CP033898_1_1668525_1667101 or NZ_CP033898_1_1733882_1732407 or NZ_CP033898_1_1740714_1742144

18. N4-Acetylaminobutanal:NAD+ oxidoreductase, EC 1.2.1.3, 1.1.1.70
   H2O + NAD + N4-Acetylaminobutanal ⇌ 2 H+ + NADH + 4-Acetamidobutanoate  (cytosol)
   Genes: NZ_CP033898_1_149869_148412 or NZ_CP033898_1_1668525_1667101 or NZ_CP033898_1_1733882_1732407 or NZ_CP033898_1_1740714_1742144

19. Chloroacetaldehyde:NAD+ oxidoreductase, EC 1.2.1.3, 1.1.1.70
   H2O + NAD + 2-Chloroethanal ⇌ 2 H+ + NADH + Chloroacetic acid  (cytosol)
   Genes: NZ_CP033898_1_149869_148412 or NZ_CP033898_1_1668525_1667101 or NZ_CP033898_1_1733882_1732407 or NZ_CP033898_1_1740714_1742144

20. Aldehyde:NAD+ oxidoreductase, EC 1.2.1.3, 1.1.1.70
   H2O + NAD + Perillaldehyde ⇌ 2 H+ + NADH + Perillic acid  (cytosol)
   Genes: NZ_CP033898_1_149869_148412 or NZ_CP033898_1_1668525_1667101 or NZ_CP033898_1_1733882_1732407 or NZ_CP033898_1_1740714_1742144

21. 1-octanal dehydrogenase (NAD+), EC 1.2.1.3, 1.1.1.70
   H2O + NAD + octanal ⇌ 2 H+ + NADH + octanoate  (cytosol)
   Genes: NZ_CP033898_1_149869_148412 or NZ_CP033898_1_1668525_1667101 or NZ_CP033898_1_1733882_1732407 or NZ_CP033898_1_1740714_1742144

22. fatty aldehyde dehydrogenase, EC 1.2.1.3, 1.1.1.70
   H2O + NAD + 1-Octanal ⇌ 2 H+ + NADH + octanoate  (cytosol)
   Genes: NZ_CP033898_1_149869_148412 or NZ_CP033898_1_1668525_1667101 or NZ_CP033898_1_1733882_1732407 or NZ_CP033898_1_1740714_1742144

23. 3-Butyn-1-al:NAD+ oxidoreductase, EC 1.2.1.3, 1.1.1.70
   H2O + NAD + 3-Butyn-1-al ⇌ 2 H+ + NADH + 3-Butynoate  (cytosol)
   Genes: NZ_CP033898_1_149869_148412 or NZ_CP033898_1_1668525_1667101 or NZ_CP033898_1_1733882_1732407 or NZ_CP033898_1_1740714_1742144

Genes: NZ_CP033898_1_149869_148412, NZ_CP033898_1_1668525_1667101, NZ_CP033898_1_1733882_1732407, NZ_CP033898_1_1740714_1742144, NZ_CP033898_1_149884_148424, NZ_CP033898_1_1733825_1732392, NZ_CP033898_1_1740723_1742165, NZ_CP033898_1_1740702_1742135